EMBL GEMs Nitrosospira briensis C 128: Transport, Inner Membrane
Organism: Nitrosospira briensis C 128
76 reactions and 25 genes.
The model file names no subsystems; reactions are grouped by the subsystem or pathway that their identifiers have in BiGG, VMH, KEGG or MetaCyc, so a group may be only a fragment of its pathway.

1. 2-Acyl-sn-glycero-3-phosphoethanolamine (n-C12:0) transporter via facilitated diffusion (periplasm) (2AGPE120tipp)
   2-Acyl-sn-glycero-3-phosphoethanolamine (n-C12:0) [periplasm] -> 2-Acyl-sn-glycero-3-phosphoethanolamine (n-C12:0) [cytosol]
   Genes: WP_025041100.1

2. Acetate reversible transport via proton symport (periplasm) (ACt2rpp)
   Acetate [periplasm] + H+ [periplasm] <-> Acetate [cytosol] + H+ [cytosol]
   Genes: WP_025039912.1

3. D-alanyl-D-alanine (DalaDala) transport via ABC system (periplasm) (ALAALAabcpp)
   ATP [cytosol] + H2O [cytosol] + D-Alanyl-D-alanine [periplasm] -> ADP [cytosol] + D-Alanyl-D-alanine [cytosol] + H+ [cytosol] + Phosphate [cytosol]

4. Aspartate transport via proton symport (2 H) (periplasm) (ASPt2_2pp)
   L-Aspartate [periplasm] + 2 H+ [periplasm] -> L-Aspartate [cytosol] + 2 H+ [cytosol]
   Genes: WP_025039912.1

5. L-asparate transport via proton symport (3 H) (periplasm) (ASPt2_3pp)
   L-Aspartate [periplasm] + 3 H+ [periplasm] -> L-Aspartate [cytosol] + 3 H+ [cytosol]
   Genes: WP_025039621.1

6. L-aspartate transport in via proton symport (periplasm) (ASPt2pp)
   L-Aspartate [periplasm] + H+ [periplasm] -> L-Aspartate [cytosol] + H+ [cytosol]
   Genes: WP_025039912.1

7. Benzyl alcohol transport in via proton symport (periplasm) (BZALCt2pp)
   H+ [periplasm] + Benzyl alcohol [periplasm] -> H+ [cytosol] + Benzyl alcohol [cytosol]

8. Benzoate transport in via proton symport (periplasm) (BZt1pp)
   H+ [periplasm] + Benzoate [periplasm] -> H+ [cytosol] + Benzoate [cytosol]
   Genes: WP_025039912.1

9. CO2 transporter via diffusion (periplasm) (CO2tpp)
   CO2 [periplasm] <-> CO2 [cytosol]
   Genes: none (spontaneous)

10. Chromate transport via ABC system (periplasm) (CRO4abcpp)
   ATP [cytosol] + H2O [cytosol] + Chromate [periplasm] -> ADP [cytosol] + H+ [cytosol] + Phosphate [cytosol] + Chromate [cytosol]
   Genes: WP_025040463.1 and WP_025040466.1 and WP_025040467.1 and WP_025040468.1

11. D-alanine transport in via proton symport (periplasm) (DALAt2pp)
   D-Alanine [periplasm] + H+ [periplasm] -> D-Alanine [cytosol] + H+ [cytosol]

12. Ethanol reversible transport via diffusion (periplasm) (ETOHtrpp)
   Ethanol [periplasm] <-> Ethanol [cytosol]
   Genes: none (spontaneous)

13. Fatty-acid--CoA ligase (isobutanoate transport via vectoral Co-A coupling) (FACOAL40It2pp)
   ATP [cytosol] + CoA [cytosol] + H+ [periplasm] + Isobutyrate [periplasm] -> AMP [cytosol] + H+ [cytosol] + Diphosphate [cytosol] + Isobutyryl-CoA [cytosol]
   Genes: WP_025041775.1

14. Fatty-acid--CoA ligase (butanoate transport via vectoral Co-A coupling) (FACOAL40t2pp)
   ATP [cytosol] + CoA [cytosol] + Butyrate (n-C4:0) [periplasm] + H+ [periplasm] -> AMP [cytosol] + Butanoyl-CoA [cytosol] + H+ [cytosol] + Diphosphate [cytosol]
   Genes: WP_025041775.1

15. Fatty-acid--CoA ligase (isovalerate transport via vectoral Co-A coupling) (FACOAL50It2pp)
   ATP [cytosol] + CoA [cytosol] + H+ [periplasm] + 3-Methylbutanoic acid [periplasm] -> AMP [cytosol] + H+ [cytosol] + Diphosphate [cytosol] + Isovaleryl-CoA [cytosol]
   Genes: WP_025041775.1

16. Iron (II) transport via ABC system (GTP) (periplasm) (FE2Gabcpp)
   GTP [cytosol] + H2O [cytosol] + Fe2+ [periplasm] -> Fe2+ [cytosol] + GDP [cytosol] + H+ [cytosol] + Phosphate [cytosol]
   Genes: WP_025040215.1

17. Iron (III) transport via ABC system (GTP) (periplasm) (FE3Gabcpp)
   GTP [cytosol] + H2O [cytosol] + Fe3+ [periplasm] -> Fe3+ [cytosol] + GDP [cytosol] + H+ [cytosol] + Phosphate [cytosol]
   Genes: WP_025040215.1

18. Enterochelin transport (secretion) (FEENTERtpp)
   Enterochelin [cytosol] + H+ [periplasm] -> H+ [cytosol] + Enterochelin [periplasm]
   Genes: WP_036576280.1

19. Fumarate transport via proton symport (2 H) (periplasm) (FUMt2_2pp)
   Fumarate [periplasm] + 2 H+ [periplasm] -> Fumarate [cytosol] + 2 H+ [cytosol]
   Genes: WP_025039912.1

20. Succinate:fumarate antiporter (periplasm) (SUCFUMtpp)
   Succinate [cytosol] + Fumarate [periplasm] <-> Fumarate [cytosol] + Succinate [periplasm]
   Genes: WP_025039621.1

21. Succinate transport via proton symport (2 H) (periplasm) (SUCCt2_2pp)
   2 H+ [periplasm] + Succinate [periplasm] -> 2 H+ [cytosol] + Succinate [cytosol]
   Genes: WP_025039912.1

22. Succintate transport via proton symport (3 H) (periplasm) (SUCCt2_3pp)
   3 H+ [periplasm] + Succinate [periplasm] -> 3 H+ [cytosol] + Succinate [cytosol]
   Genes: WP_025039621.1

23. Fumarate transport via proton symport (3 H) (periplasm) (FUMt2_3pp)
   Fumarate [periplasm] + 3 H+ [periplasm] -> Fumarate [cytosol] + 3 H+ [cytosol]
   Genes: WP_025039621.1

24. Sn-glycerol-3-phosphoethanolamine transport via ABC system (periplasm) (G3PEabcpp)
   ATP [cytosol] + H2O [cytosol] + Sn-Glycero-3-phosphoethanolamine [periplasm] -> ADP [cytosol] + Sn-Glycero-3-phosphoethanolamine [cytosol] + H+ [cytosol] + Phosphate [cytosol]

25. L-glutamate transport via proton symport, reversible (periplasm) (GLUt2rpp)
   L-Glutamate [periplasm] + H+ [periplasm] <-> L-Glutamate [cytosol] + H+ [cytosol]
   Genes: WP_025039912.1

26. Sn-Glycerol 3-phosphate transport via ABC system (periplasm) (GLYC3Pabcpp), EC 3.6.3.20
   ATP [cytosol] + H2O [cytosol] + Glycerol 3-phosphate [periplasm] -> ADP [cytosol] + Glycerol 3-phosphate [cytosol] + H+ [cytosol] + Phosphate [cytosol]

27. Glycerol transport via channel (periplasm) (GLYCtpp)
   Glycerol [cytosol] <-> Glycerol [periplasm]
   Genes: none (spontaneous)

28. Guanine transport via diffusion (periplasm) (GUAtpp)
   Guanine [periplasm] <-> Guanine [cytosol]

29. H2O transport via diffusion (periplasm) (H2Otpp)
   H2O [periplasm] <-> H2O [cytosol]
   Genes: none (spontaneous)

30. Malate transport via proton symport (2 H) (periplasm) (MALt2_2pp)
   2 H+ [periplasm] + L-Malate [periplasm] -> 2 H+ [cytosol] + L-Malate [cytosol]
   Genes: WP_025039912.1

31. Malate transport via proton symport (3 H) (periplasm) (MALt2_3pp)
   3 H+ [periplasm] + L-Malate [periplasm] -> 3 H+ [cytosol] + L-Malate [cytosol]
   Genes: WP_025039621.1

32. Methanol reversible transport via diffusion (periplasm) (MEOHtrpp)
   Methanol [periplasm] <-> Methanol [cytosol]
   Genes: none (spontaneous)

33. Methanesulfonate transport via ABC system (periplasm) (MSO3abcpp)
   ATP [cytosol] + H2O [cytosol] + Methanesulfonate [periplasm] -> ADP [cytosol] + H+ [cytosol] + Methanesulfonate [cytosol] + Phosphate [cytosol]

34. Ammonium transport out via K+ antiport (periplasm) (NH4t4pp)
   Potassium [cytosol] + Ammonium [periplasm] -> Ammonium [cytosol] + Potassium [periplasm]
   Genes: WP_025041268.1

35. Oxalate:Formate antiporter (periplasm) (OXFOt4pp)
   Formate [cytosol] + Oxalate [periplasm] <-> Oxalate [cytosol] + Formate [periplasm]

36. Phosphatidate transport via ABC system (n-C12:0, periplasm) (PA120abcpp)
   ATP [cytosol] + H2O [cytosol] + 1,2-didodecanoyl-sn-glycerol 3-phosphate [cytosol] -> ADP [cytosol] + H+ [cytosol] + Phosphate [cytosol] + 1,2-didodecanoyl-sn-glycerol 3-phosphate [periplasm]
   Genes: WP_025040357.1 or WP_036576643.1

37. Phosphatidate transport via ABC system (n-C14:0, periplasm) (PA140abcpp)
   ATP [cytosol] + H2O [cytosol] + 1,2-ditetradecanoyl-sn-glycerol 3-phosphate [cytosol] -> ADP [cytosol] + H+ [cytosol] + Phosphate [cytosol] + 1,2-ditetradecanoyl-sn-glycerol 3-phosphate [periplasm]
   Genes: WP_025040357.1 or WP_036576643.1

38. Phosphatidate transport via ABC system (n-C14:1, periplasm) (PA141abcpp)
   ATP [cytosol] + H2O [cytosol] + 1,2-ditetradec-7-enoyl-sn-glycerol 3-phosphate [cytosol] -> ADP [cytosol] + H+ [cytosol] + Phosphate [cytosol] + 1,2-ditetradec-7-enoyl-sn-glycerol 3-phosphate [periplasm]
   Genes: WP_025040357.1 or WP_036576643.1

39. Phosphatidate transport via ABC system (n-C16:0, periplasm) (PA160abcpp)
   ATP [cytosol] + H2O [cytosol] + 1,2-dihexadecanoyl-sn-glycerol 3-phosphate [cytosol] -> ADP [cytosol] + H+ [cytosol] + Phosphate [cytosol] + 1,2-dihexadecanoyl-sn-glycerol 3-phosphate [periplasm]
   Genes: WP_025040357.1 or WP_036576643.1

40. Phosphatidate transport via ABC system (n-C16:1, periplasm) (PA161abcpp)
   ATP [cytosol] + H2O [cytosol] + 1,2-dihexadec-9-enoyl-sn-glycerol 3-phosphate [cytosol] -> ADP [cytosol] + H+ [cytosol] + Phosphate [cytosol] + 1,2-dihexadec-9-enoyl-sn-glycerol 3-phosphate [periplasm]
   Genes: WP_025040357.1 or WP_036576643.1

41. Phosphatidate transport via ABC system (n-C18:0, periplasm) (PA180abcpp)
   ATP [cytosol] + H2O [cytosol] + 1,2-dioctadecanoyl-sn-glycerol 3-phosphate [cytosol] -> ADP [cytosol] + H+ [cytosol] + Phosphate [cytosol] + 1,2-dioctadecanoyl-sn-glycerol 3-phosphate [periplasm]
   Genes: WP_025040357.1 or WP_036576643.1

42. Phosphatidate transport via ABC system (n-C18:1, periplasm) (PA181abcpp)
   ATP [cytosol] + H2O [cytosol] + 1,2-dioctadec-11-enoyl-sn-glycerol 3-phosphate [cytosol] -> ADP [cytosol] + H+ [cytosol] + Phosphate [cytosol] + 1,2-dioctadec-11-enoyl-sn-glycerol 3-phosphate [periplasm]
   Genes: WP_025040357.1 or WP_036576643.1

43. Phosphatidylethanolamine transport via ABC system (n-C12:0, periplasm) (PE120abcpp)
   ATP [cytosol] + H2O [cytosol] + Phosphatidylethanolamine (didodecanoyl, n-C12:0) [cytosol] -> ADP [cytosol] + H+ [cytosol] + Phosphate [cytosol] + Phosphatidylethanolamine (didodecanoyl, n-C12:0) [periplasm]
   Genes: WP_025040357.1 or WP_036576643.1

44. Phosphatidylethanolamine transport via ABC system (n-C14:0, periplasm) (PE140abcpp)
   ATP [cytosol] + H2O [cytosol] + Phosphatidylethanolamine (ditetradecanoyl, n-C14:0) [cytosol] -> ADP [cytosol] + H+ [cytosol] + Phosphate [cytosol] + Phosphatidylethanolamine (ditetradecanoyl, n-C14:0) [periplasm]
   Genes: WP_025040357.1 or WP_036576643.1

45. Phosphatidylethanolamine transport via ABC system (n-C14:1, periplasm) (PE141abcpp)
   ATP [cytosol] + H2O [cytosol] + Phosphatidylethanolamine (ditetradec-7-enoyl, n-C14:1) [cytosol] -> ADP [cytosol] + H+ [cytosol] + Phosphate [cytosol] + Phosphatidylethanolamine (ditetradec-7-enoyl, n-C14:1) [periplasm]
   Genes: WP_025040357.1 or WP_036576643.1

46. Phosphatidylethanolamine transport via ABC system (n-C16:0, periplasm) (PE160abcpp)
   ATP [cytosol] + H2O [cytosol] + Phosphatidylethanolamine (dihexadecanoyl, n-C16:0) [cytosol] -> ADP [cytosol] + H+ [cytosol] + Phosphate [cytosol] + Phosphatidylethanolamine (dihexadecanoyl, n-C16:0) [periplasm]
   Genes: WP_025040357.1 or WP_036576643.1

47. Phosphatidylethanolamine transport via ABC system (n-C16:1, periplasm) (PE161abcpp)
   ATP [cytosol] + H2O [cytosol] + Phosphatidylethanolamine (dihexadec-9enoyl, n-C16:1) [cytosol] -> ADP [cytosol] + H+ [cytosol] + Phosphate [cytosol] + Phosphatidylethanolamine (dihexadec-9enoyl, n-C16:1) [periplasm]
   Genes: WP_025040357.1 or WP_036576643.1

48. Phosphatidylethanolamine transport via ABC system (n-C18:0, periplasm) (PE180abcpp)
   ATP [cytosol] + H2O [cytosol] + Phosphatidylethanolamine (dioctadecanoyl, n-C18:0) [cytosol] -> ADP [cytosol] + H+ [cytosol] + Phosphate [cytosol] + Phosphatidylethanolamine (dioctadecanoyl, n-C18:0) [periplasm]
   Genes: WP_025040357.1 or WP_036576643.1

49. Phosphatidylethanolamine transport via ABC system (n-C18:1, periplasm) (PE181abcpp)
   ATP [cytosol] + H2O [cytosol] + Phosphatidylethanolamine (dioctadec-11-enoyl, n-C18:1) [cytosol] -> ADP [cytosol] + H+ [cytosol] + Phosphate [cytosol] + Phosphatidylethanolamine (dioctadec-11-enoyl, n-C18:1) [periplasm]
   Genes: WP_025040357.1 or WP_036576643.1

50. Phosphatidylglycerol transport via ABC system (n-C12:0, periplasm) (PG120abcpp)
   ATP [cytosol] + H2O [cytosol] + Phosphatidylglycerol (didodecanoyl, n-C12:0) [cytosol] -> ADP [cytosol] + H+ [cytosol] + Phosphate [cytosol] + Phosphatidylglycerol (didodecanoyl, n-C12:0) [periplasm]
   Genes: WP_025040357.1 or WP_036576643.1

51. Phosphatidylglycerol transport via ABC system (n-C14:0, periplasm) (PG140abcpp)
   ATP [cytosol] + H2O [cytosol] + Phosphatidylglycerol (ditetradecanoyl, n-C14:0) [cytosol] -> ADP [cytosol] + H+ [cytosol] + Phosphate [cytosol] + Phosphatidylglycerol (ditetradecanoyl, n-C14:0) [periplasm]
   Genes: WP_025040357.1 or WP_036576643.1

52. Phosphatidylglycerol transport via ABC system (n-C14:1, periplasm) (PG141abcpp)
   ATP [cytosol] + H2O [cytosol] + Phosphatidylglycerol (ditetradec-7-enoyl, n-C14:1) [cytosol] -> ADP [cytosol] + H+ [cytosol] + Phosphate [cytosol] + Phosphatidylglycerol (ditetradec-7-enoyl, n-C14:1) [periplasm]
   Genes: WP_025040357.1 or WP_036576643.1

53. Phosphatidylglycerol transport via ABC system (n-C16:0, periplasm) (PG160abcpp)
   ATP [cytosol] + H2O [cytosol] + Phosphatidylglycerol (dihexadecanoyl, n-C16:0) [cytosol] -> ADP [cytosol] + H+ [cytosol] + Phosphate [cytosol] + Phosphatidylglycerol (dihexadecanoyl, n-C16:0) [periplasm]
   Genes: WP_025040357.1 or WP_036576643.1

54. Phosphatidylglycerol transport via ABC system (n-C16:1, periplasm) (PG161abcpp)
   ATP [cytosol] + H2O [cytosol] + Phosphatidylglycerol (dihexadec-9-enoyl, n-C16:1) [cytosol] -> ADP [cytosol] + H+ [cytosol] + Phosphate [cytosol] + Phosphatidylglycerol (dihexadec-9-enoyl, n-C16:1) [periplasm]
   Genes: WP_025040357.1 or WP_036576643.1

55. Phosphatidylglycerol transport via ABC system (n-C18:0, periplasm) (PG180abcpp)
   ATP [cytosol] + H2O [cytosol] + Phosphatidylglycerol (dioctadecanoyl, n-C18:0) [cytosol] -> ADP [cytosol] + H+ [cytosol] + Phosphate [cytosol] + Phosphatidylglycerol (dioctadecanoyl, n-C18:0) [periplasm]
   Genes: WP_025040357.1 or WP_036576643.1

56. Phosphatidylglycerol transport via ABC system (n-C18:1, periplasm) (PG181abcpp)
   ATP [cytosol] + H2O [cytosol] + Phosphatidylglycerol (dioctadec-11-enoyl, n-C18:1) [cytosol] -> ADP [cytosol] + H+ [cytosol] + Phosphate [cytosol] + Phosphatidylglycerol (dioctadec-11-enoyl, n-C18:1) [periplasm]
   Genes: WP_025040357.1 or WP_036576643.1

57. Phosphatidylglycerophosphate transport via ABC system (n-C12:0, periplasm) (PGP120abcpp)
   ATP [cytosol] + H2O [cytosol] + Phosphatidylglycerophosphate (didodecanoyl, n-C12:0) [cytosol] -> ADP [cytosol] + H+ [cytosol] + Phosphate [cytosol] + Phosphatidylglycerophosphate (didodecanoyl, n-C12:0) [periplasm]
   Genes: WP_025040357.1 or WP_036576643.1

58. Phosphatidylglycerophosphate transport via ABC system (n-C14:0, periplasm) (PGP140abcpp)
   ATP [cytosol] + H2O [cytosol] + Phosphatidylglycerophosphate (ditetradecanoyl, n-C14:0) [cytosol] -> ADP [cytosol] + H+ [cytosol] + Phosphate [cytosol] + Phosphatidylglycerophosphate (ditetradecanoyl, n-C14:0) [periplasm]
   Genes: WP_025040357.1 or WP_036576643.1

59. Phosphatidylglycerophosphate transport via ABC system (n-C14:1, periplasm) (PGP141abcpp)
   ATP [cytosol] + H2O [cytosol] + Phosphatidylglycerophosphate (ditetradec-7-enoyl, n-C14:1) [cytosol] -> ADP [cytosol] + H+ [cytosol] + Phosphate [cytosol] + Phosphatidylglycerophosphate (ditetradec-7-enoyl, n-C14:1) [periplasm]
   Genes: WP_025040357.1 or WP_036576643.1

60. Phosphatidylglycerophosphate transport via ABC system (n-C16:0, periplasm) (PGP160abcpp)
   ATP [cytosol] + H2O [cytosol] + Phosphatidylglycerophosphate (dihexadecanoyl, n-C16:0) [cytosol] -> ADP [cytosol] + H+ [cytosol] + Phosphate [cytosol] + Phosphatidylglycerophosphate (dihexadecanoyl, n-C16:0) [periplasm]
   Genes: WP_025040357.1 or WP_036576643.1

61. Phosphatidylglycerophosphate transport via ABC system (n-C16:1, periplasm) (PGP161abcpp)
   ATP [cytosol] + H2O [cytosol] + Phosphatidylglycerophosphate (dihexadec-9-enoyl, n-C16:1) [cytosol] -> ADP [cytosol] + H+ [cytosol] + Phosphate [cytosol] + Phosphatidylglycerophosphate (dihexadec-9-enoyl, n-C16:1) [periplasm]
   Genes: WP_025040357.1 or WP_036576643.1

62. Phosphatidylglycerophosphate transport via ABC system (n-C18:0, periplasm) (PGP180abcpp)
   ATP [cytosol] + H2O [cytosol] + Phosphatidylglycerophosphate (dioctadecanoyl, n-C18:0) [cytosol] -> ADP [cytosol] + H+ [cytosol] + Phosphate [cytosol] + Phosphatidylglycerophosphate (dioctadecanoyl, n-C18:0) [periplasm]
   Genes: WP_025040357.1 or WP_036576643.1

63. Phosphatidylglycerophosphate transport via ABC system (n-C18:1, periplasm) (PGP181abcpp)
   ATP [cytosol] + H2O [cytosol] + Phosphatidylglycerophosphate (dioctadec-11-enoyl, n-C18:1) [cytosol] -> ADP [cytosol] + H+ [cytosol] + Phosphate [cytosol] + Phosphatidylglycerophosphate (dioctadec-11-enoyl, n-C18:1) [periplasm]
   Genes: WP_025040357.1 or WP_036576643.1

64. Inorganic diphosphatase (one proton translocation) (periplasm) (PPA_1pp), EC 3.6.1.1
   H2O [cytosol] + Diphosphate [cytosol] -> 2 Phosphate [cytosol] + H+ [periplasm]
   Genes: WP_025040237.1

65. Na+/Propionate symporter (periplasm) (PPAt4pp)
   Sodium [periplasm] + Propionate (n-C3:0) [periplasm] -> Sodium [cytosol] + Propionate (n-C3:0) [cytosol]

66. 3-phenylpropionate transport via proton symport, reversible (periplasm) (PPPNt2rpp)
   H+ [periplasm] + Phenylpropanoate [periplasm] <-> H+ [cytosol] + Phenylpropanoate [cytosol]
   Genes: WP_025041601.1

67. L-Prolinylglycine (Pro-Gly) transport via ABC system (periplasm) (PROGLYabcpp)
   ATP [cytosol] + H2O [cytosol] + L-Prolinylglycine [periplasm] -> ADP [cytosol] + H+ [cytosol] + Phosphate [cytosol] + L-Prolinylglycine [cytosol]

68. Putrescine transport via ABC system (periplasm) (PTRCabcpp), EC 3.6.3.31
   ATP [cytosol] + H2O [cytosol] + Putrescine [periplasm] -> ADP [cytosol] + H+ [cytosol] + Phosphate [cytosol] + Putrescine [cytosol]
   Genes: WP_025040644.1 and WP_025040645.1 and WP_025040646.1 and WP_036575479.1

69. Putrescine transport in via proton symport (PTRCt2pp)
   H+ [periplasm] + Putrescine [periplasm] -> H+ [cytosol] + Putrescine [cytosol]
   Genes: WP_051536648.1

70. Salmochelin S4 transport via ABC system periplasm (SALCHS4abcpp)
   ATP [cytosol] + H2O [cytosol] + Salmochelin-S4 [cytosol] -> ADP [cytosol] + H+ [cytosol] + Phosphate [cytosol] + Salmochelin-S4 [periplasm]

71. Sulfite transport via ABC system (periplasm) (SO3abcpp)
   ATP [cytosol] + H2O [cytosol] + Sulfite [periplasm] -> ADP [cytosol] + H+ [cytosol] + Phosphate [cytosol] + Sulfite [cytosol]
   Genes: WP_025040463.1 and WP_025040466.1 and WP_025040467.1 and WP_025040468.1

72. D Tartrate facilitated transport periplasm (TARTRDtpp)
   D-tartrate [periplasm] <-> D-tartrate [cytosol]

73. D-tartrate transport via proton symport (3 H) (periplasm) (TARTt2_3pp)
   3 H+ [periplasm] + D-tartrate [periplasm] -> 3 H+ [cytosol] + D-tartrate [cytosol]
   Genes: WP_025039621.1

74. Urea transport via facilitate diffusion (periplasm) (UREAtpp)
   Urea [periplasm] <-> Urea [cytosol]
   Genes: WP_025039562.1

75. Indole transport via proton symport, irreversible (periplasm) (INDOLEt2pp)
   H+ [cytosol] + Indole [cytosol] -> H+ [periplasm] + Indole [periplasm]
   Genes: WP_025040294.1 or (WP_025040290.1 and WP_025040295.1) or (WP_025040294.1 and WP_025040295.1) or (WP_025040294.1 and WP_025040295.1 and WP_082204635.1)

76. Indole transport via proton symport, reversible (periplasm) (INDOLEt2rpp)
   H+ [periplasm] + Indole [periplasm] <-> H+ [cytosol] + Indole [cytosol]

Genes: WP_025041100.1, WP_025039912.1, WP_025039621.1, WP_025040463.1, WP_025040466.1, WP_025040467.1, WP_025040468.1, WP_025041775.1, WP_025040215.1, WP_036576280.1, WP_025040294.1, WP_025040290.1, WP_025040295.1, WP_082204635.1, WP_025041268.1, WP_025040357.1, WP_036576643.1, WP_025040237.1, WP_025041601.1, WP_025040644.1, WP_025040645.1, WP_025040646.1, WP_036575479.1, WP_051536648.1, WP_025039562.1